EMBL GEMs Thalassobius maritimus DSM 28223: Anaplerotic Reactions
Organism: Thalassobius maritimus DSM 28223
5 reactions and 7 genes.
The model file names no subsystems; reactions are grouped by the subsystem or pathway that their identifiers have in BiGG, VMH, KEGG or MetaCyc, so a group may be only a fragment of its pathway.

1. Malate synthase (MALS), EC 2.3.3.9
   Acetyl-CoA + Glyoxylate + H2O → CoA + H+ + L-Malate  (cytosol)
   Genes: WP_072794017.1

2. Malic enzyme (NADP) (ME2), EC 1.1.1.40
   L-Malate + NADP+ → CO2 + NADPH + Pyruvate  (cytosol)
   Genes: WP_072792525.1 or WP_072793678.1

3. Inorganic diphosphatase (PPA), EC 3.6.1.1
   H2O + Diphosphate → H+ + 2 Phosphate  (cytosol)
   Genes: WP_072790172.1 or WP_072790691.1 or WP_072791312.1

4. Inorganic triphosphatase (PPA2), EC 3.6.1.25
   H2O + Inorganic triphosphate → H+ + Phosphate + Diphosphate  (cytosol)
   Genes: WP_072790172.1 or WP_072790691.1

5. Phosphoenolpyruvate carboxykinase (PPCK), EC 4.1.1.49
   ATP + Oxaloacetate → ADP + CO2 + Phosphoenolpyruvate  (cytosol)
   Genes: WP_072791926.1

Genes: WP_072794017.1, WP_072792525.1, WP_072793678.1, WP_072790172.1, WP_072790691.1, WP_072791312.1, WP_072791926.1